Organism: Motilimonas pumila. Proteins placed by automatic annotation (unreviewed entries).

Member: apolipoprotein N-acyltransferase (EC 2.3.1.269). Genes: lnt (D1Z90_00385, A0A418YJS7)
  N-terminal S-1,2-diacyl-sn-glyceryl-L-cysteinyl-[lipoprotein] + a glycerophospholipid = N-acyl-S-1,2-diacyl-sn-glyceryl-L-cysteinyl-[lipoprotein] + a 2-acyl-sn-glycero-3-phospholipid + H(+) [RHEA:48228]

Pathway: lipoprotein biosynthesis (N-acyl transfer) (protein modification) in Motilimonas pumila.
